A KEGG organism pathway
Organism: Hafnia alvei (Prokaryotes > Bacteria > Enterobacteria > Hafnia)
Projected from a reference pathway through KEGG orthologs, so not all of it need apply to this organism.
Only part of this genome's gene assignments is listed here.

Reactions:
* Propenoyl-CoA <=> 3-Hydroxypropionyl-CoA. 3-Hydroxypropionyl-CoA <=> Propenoyl-CoA + H2O (R03045, EC 4.2.1.17). Catalysed by enoyl-CoA hydratase: AT03_06010; 3-hydroxyacyl-CoA dehydrogenase / enoyl-CoA hydratase / 3-hydroxybutyryl-CoA epimerase: fadJ (AT03_15065); 3-hydroxyacyl-CoA dehydrogenase / enoyl-CoA hydratase / 3-hydroxybutyryl-CoA epimerase / enoyl-CoA isomerase: fadB (AT03_02115).
* beta-Alanine <=> 3-Oxopropanoate. beta-Alanine + 2-Oxoglutarate <=> 3-Oxopropanoate + L-Glutamate (R00908, EC 2.6.1.19). Catalysed by 4-aminobutyrate aminotransferase / (S)-3-amino-2-methylpropionate transaminase / 5-aminovalerate transaminase: AT03_07555, AT03_18545.
* beta-Alanine => Pantothenate. ATP + (R)-Pantoate + beta-Alanine <=> AMP + Diphosphate + Pantothenate (R02473, EC 6.3.2.1). Catalysed by pantoate--beta-alanine ligase: panC (AT03_17750).
* L-Aspartate => beta-Alanine. L-Aspartate <=> beta-Alanine + CO2 (R00489, EC 4.1.1.15). Catalysed by glutamate decarboxylase: AT03_19075.
* 3-Aminopropanal => beta-Alanine. 3-Aminopropanal + NAD+ + H2O <=> beta-Alanine + NADH + H+ (R00904, EC 1.2.1.3). Catalysed by aldehyde dehydrogenase (NAD+): AT03_02870.
* 4-Aminobutyraldehyde => 4-Aminobutanoate. 4-Aminobutyraldehyde + NAD+ + H2O <=> 4-Aminobutanoate + NADH + H+ (R02549, EC 1.2.1.3). Catalysed by aldehyde dehydrogenase (NAD+): AT03_02870.
* 1,3-Diaminopropane => 3-Aminopropanal. 1,3-Diaminopropane + Oxygen + H2O <=> 3-Aminopropanal + Ammonia + Hydrogen peroxide (R03139, EC 1.4.3.21). Catalysed by primary-amine oxidase: tynA (AT03_19260).

The pathway described above: beta-Alanine metabolism - Hafnia alvei
KEGG pathway hav00410
Class: Metabolism > Metabolism of other amino acids
